# Cell wall organisation > cell wall proteins > expansin activities > alpha-like-class expansin

Organism: Triticum aestivum
Source: MapMan bin assignment (PLAZA 5.0)

Genes assigned to this bin (14):
- LOC123051326 (expansin-like A2)
- LOC123089413 (expansin-like A1)
- LOC123093613 (expansin-like A1)
- LOC123093615 (expansin-like A1)
- LOC123098885 (expansin-like A1)
- LOC123100476 (expansin-like A1)
- LOC123100478 (expansin-like A1)
- LOC123100479 (expansin-like A1)
- LOC123105818 (expansin-like A1)
- LOC123108309 (expansin-like A1)
- LOC123127257 (expansin-like A2)
- LOC123181553 (expansin-like A2)
- TraesCS5A03G1169600
- TraesCS5A03G1169700

Identifier: 21.4.2.2
Parent bin: Cell wall organisation > cell wall proteins > expansin activities
